MapMan bin: RNA biosynthesis > transcriptional regulation > transcription factor (MADS/AGL)
Species: Davidia involucrata
Database: MapMan bin assignment (PLAZA 5.0)
Identifier: 15.5.14
Parent bin: RNA biosynthesis > transcriptional regulation

Genes assigned to this bin (51):
Dinv04546, Dinv05644, Dinv05939, Dinv07033, Dinv09527, Dinv09577, Dinv11186, Dinv11187, Dinv11684, Dinv11991, Dinv12564, Dinv12825, Dinv13046, Dinv14682, Dinv14692, Dinv14980, Dinv14984, Dinv15101, Dinv16662, Dinv17449, Dinv17450, Dinv18542, Dinv20146, Dinv21942, Dinv24150,
Dinv24518, Dinv27271, Dinv29104, Dinv30482, Dinv31064, Dinv32276, Dinv33860, Dinv34039, Dinv34042, Dinv34139, Dinv34795, Dinv35141, Dinv35909, Dinv37704, Dinv38023, Dinv38751, Dinv39623, Dinv40186, Dinv40404, Dinv41787, Dinv41790, Dinv42618, Dinv43556, Dinv43739, Dinv43740,
Dinv44857
